L-leucine degradation in Blumeria hordei DH14

Class: Amino-acid degradation. Proteins placed by automatic annotation (unreviewed entries).

Sub-pathway: (S)-3-hydroxy-3-methylglutaryl-CoA from 3-isovaleryl-CoA
Step 2 of 3: methylcrotonoyl-CoA carboxylase (EC 6.4.1.4). Genes: BGHDH14_bgh01872 (N1JB16)
  3-methylbut-2-enoyl-CoA + hydrogencarbonate + ATP = 3-methyl-(2E)-glutaconyl-CoA + ADP + phosphate + H(+) [RHEA:13589]
